Regulon: Scf00035.g4200 targets
Species: Utricularia gibba
Database: PlantRegMap
Method: promoter scan with the factor's binding motif, no further support

Genes with the motif in their promoter (444):
ctg11615.g26754, ctg13473.g26928, ctg14683.g27019, ctg15478.g27077, ctg15829.g27102, ctg19768.g27352, ctg26125.g27636, ctg27343.g27671, ctg37638.g28020, ctg57056.g28416, ctg61994.g28481, Scf00001.g111, Scf00001.g126, Scf00001.g219, Scf00001.g222, Scf00001.g226, Scf00001.g371, Scf00001.g4, Scf00001.g40, Scf00001.g53, Scf00001.g80, Scf00002.g414, Scf00002.g430, Scf00002.g431, Scf00002.g453,
Scf00003.g659, Scf00003.g671, Scf00003.g697, Scf00003.g718, Scf00004.g818, Scf00004.g832, Scf00004.g849, Scf00004.g865, Scf00004.g866, Scf00004.g896, Scf00004.g897, Scf00005.g1012, Scf00005.g1014, Scf00005.g1015, Scf00005.g1064, Scf00005.g939, Scf00005.g944, Scf00007.g1212, Scf00007.g1284, Scf00008.g1399, Scf00008.g1468, Scf00009.g1481, Scf00009.g1573, Scf00010.g1631, Scf00010.g1638,
Scf00010.g1660, Scf00011.g1720, Scf00011.g1767, Scf00012.g1904, Scf00012.g1933, Scf00012.g1934, Scf00013.g1990, Scf00015.g2207, Scf00016.g2349, Scf00016.g2350, Scf00016.g2353, Scf00016.g2362, Scf00017.g2432, Scf00017.g2472, Scf00018.g2608, Scf00019.g2646, Scf00021.g2877, Scf00021.g2903, Scf00021.g2946, Scf00021.g2948, Scf00021.g2967, Scf00022.g3059, Scf00024.g3186, Scf00024.g3216, Scf00025.g3316,
Scf00025.g3317, Scf00028.g3591, Scf00028.g3598, Scf00029.g3629, Scf00029.g3692, Scf00029.g3693, Scf00029.g3735, Scf00029.g3736, Scf00030.g3778, Scf00030.g3779, Scf00030.g3781, Scf00031.g3843, Scf00031.g3844, Scf00031.g3849, Scf00031.g3890, Scf00031.g3897, Scf00033.g4033, Scf00034.g4173, Scf00034.g4186, Scf00034.g4187, Scf00036.g4363, Scf00038.g4450, Scf00038.g4489, Scf00039.g4560, Scf00040.g4621,
Scf00040.g4632, Scf00040.g4652, Scf00040.g4655, Scf00042.g4811, Scf00042.g4823, Scf00042.g4846, Scf00043.g4894, Scf00043.g4895, Scf00044.g5016, Scf00045.g5097, Scf00046.g5123, Scf00046.g5124, Scf00047.g5206, Scf00050.g5454, Scf00050.g5493, Scf00051.g5541, Scf00051.g5550, Scf00052.g5625, Scf00053.g5652, Scf00053.g5657, Scf00053.g5658, Scf00054.g5744, Scf00054.g5749, Scf00055.g5802, Scf00055.g5813,
Scf00055.g5840, Scf00056.g5920, Scf00059.g6071, Scf00059.g6091, Scf00060.g6174, Scf00060.g6209, Scf00061.g6283, Scf00064.g6477, Scf00064.g6480, Scf00066.g6559, Scf00066.g6560, Scf00068.g6694, Scf00072.g6864, Scf00074.g7010, Scf00075.g7030, Scf00076.g7119, Scf00076.g7120, Scf00076.g7123, Scf00076.g7124, Scf00077.g7145, Scf00078.g7254, Scf00079.g7265, Scf00079.g7280, Scf00081.g7389, Scf00081.g7443,
Scf00082.g7465, Scf00082.g7470, Scf00082.g7513, Scf00083.g7554, Scf00084.g7623, Scf00085.g7653, Scf00085.g7661, Scf00085.g7662, Scf00087.g7776, Scf00089.g7845, Scf00089.g7885, Scf00090.g7946, Scf00094.g8130, Scf00094.g8166, Scf00098.g8357, Scf00098.g8358, Scf00104.g8664, Scf00104.g8665, Scf00104.g8680, Scf00107.g8813, Scf00107.g8814, Scf00109.g8891, Scf00110.g8964, Scf00111.g8985, Scf00112.g9085,
Scf00116.g9277, Scf00118.g9350, Scf00118.g9368, Scf00118.g9369, Scf00118.g9376, Scf00120.g9457, Scf00120.g9458, Scf00121.g9489, Scf00123.g9605, Scf00126.g9714, Scf00126.g9730, Scf00131.g9924, Scf00131.g9955, Scf00132.g10003, Scf00139.g10246, Scf00140.g10264, Scf00140.g10265, Scf00140.g10274, Scf00140.g10275, Scf00140.g10280, Scf00142.g10336, Scf00142.g10337, Scf00142.g10339, Scf00145.g10425, Scf00148.g10542,
Scf00149.g10588, Scf00149.g10613, Scf00150.g10648, Scf00150.g10649, Scf00151.g10669, Scf00151.g10680, Scf00151.g10684, Scf00151.g10685, Scf00153.g10750, Scf00156.g10858, Scf00159.g11004, Scf00160.g11043, Scf00161.g11091, Scf00163.g11173, Scf00165.g11242, Scf00167.g11316, Scf00169.g11357, Scf00169.g11372, Scf00177.g11597, Scf00190.g11988, Scf00190.g11989, Scf00190.g12000, Scf00190.g12001, Scf00191.g12023, Scf00193.g12079,
Scf00194.g12133, Scf00196.g12178, Scf00196.g12215, Scf00197.g12250, Scf00198.g12290, Scf00203.g12449, Scf00206.g12530, Scf00208.g12614, Scf00209.g12634, Scf00211.g12699, Scf00211.g12706, Scf00214.g12792, Scf00216.g12864, Scf00225.g13116, Scf00227.g13192, Scf00229.g13254, Scf00231.g13299, Scf00231.g13300, Scf00235.g13422, Scf00236.g13442, Scf00241.g13571, Scf00241.g13577, Scf00241.g13578, Scf00242.g13591, Scf00245.g13675,
Scf00246.g13691, Scf00248.g13724, Scf00250.g13783, Scf00256.g13927, Scf00257.g13962, Scf00257.g13963, Scf00260.g14025, Scf00262.g14090, Scf00264.g14115, Scf00271.g14289, Scf00278.g14479, Scf00280.g14529, Scf00281.g14571, Scf00281.g14572, Scf00282.g14585, Scf00284.g14645, Scf00286.g14687, Scf00286.g14695, Scf00294.g14849, Scf00295.g14872, Scf00303.g15060, Scf00306.g15137, Scf00306.g15138, Scf00306.g15152, Scf00306.g15154,
Scf00307.g15174, Scf00307.g15175, Scf00314.g15300, Scf00315.g15313, Scf00324.g15496, Scf00324.g15497, Scf00332.g15664, Scf00332.g15665, Scf00337.g15771, Scf00344.g15902, Scf00349.g16012, Scf00350.g16042, Scf00355.g16146, Scf00357.g16190, Scf00362.g16295, Scf00368.g16388, Scf00368.g16389, Scf00374.g16509, Scf00375.g16510, Scf00375.g16529, Scf00375.g16530, Scf00384.g16714, Scf00388.g16774, Scf00388.g16775, Scf00389.g16798,
Scf00390.g16813, Scf00392.g16846, Scf00392.g16847, Scf00392.g16851, Scf00395.g16919, Scf00398.g16974, Scf00405.g17108, Scf00405.g17109, Scf00416.g17311, Scf00417.g17330, Scf00418.g17337, Scf00427.g17475, Scf00434.g17611, Scf00437.g17664, Scf00438.g17680, Scf00440.g17714, Scf00444.g17791, Scf00459.g18043, Scf00467.g18150, Scf00472.g18224, Scf00473.g18254, Scf00474.g18256, Scf00493.g18580, Scf00500.g18676, Scf00508.g18779,
Scf00508.g18783, Scf00518.g18934, Scf00520.g18959, Scf00536.g19158, Scf00541.g19236, Scf00541.g19239, Scf00542.g19249, Scf00543.g19251, Scf00554.g19385, Scf00554.g19392, Scf00570.g19590, Scf00572.g19624, Scf00575.g19661, Scf00577.g19683, Scf00596.g19893, Scf00596.g19894, Scf00598.g19923, Scf00600.g19949, Scf00618.g20127, Scf00629.g20243, Scf00641.g20363, Scf00671.g20683, Scf00673.g20699, Scf00674.g20712, Scf00689.g20820,
Scf00689.g20822, Scf00690.g20839, Scf00695.g20891, Scf00699.g20935, Scf00701.g20947, Scf00703.g20974, Scf00724.g21164, Scf00735.g21278, Scf00736.g21288, Scf00745.g21366, Scf00745.g21373, Scf00750.g21414, Scf00752.g21423, Scf00754.g21448, Scf00755.g21461, Scf00766.g21564, Scf00769.g21594, Scf00769.g21595, Scf00775.g21646, Scf00781.g21704, Scf00794.g21812, Scf00812.g21956, Scf00814.g21978, Scf00818.g22011, Scf00864.g22338,
Scf00869.g22370, Scf00904.g22623, Scf00907.g22641, Scf00913.g22681, Scf00915.g22701, Scf00936.g22816, Scf00943.g22854, Scf00947.g22879, Scf00948.g22887, Scf00982.g23106, Scf01009.g23233, Scf01013.g23254, Scf01014.g23259, Scf01019.g23285, Scf01019.g23286, Scf01039.g23407, Scf01044.g23431, Scf01063.g23542, Scf01089.g23667, Scf01108.g23745, Scf01128.g23845, Scf01138.g23890, Scf01147.g23932, Scf01148.g23933, Scf01152.g23959,
Scf01198.g24132, Scf01223.g24224, Scf01229.g24236, Scf01255.g24313, Scf01262.g24341, Scf01274.g24372, Scf01295.g24428, Scf01300.g24439, Scf01330.g24537, Scf01380.g24658, Scf01403.g24727, Scf01412.g24745, Scf01508.g24965, Scf01552.g25049, Scf01564.g25064, Scf01582.g25089, Scf01582.g25090, Scf01701.g25249, Scf01707.g25262, Scf01758.g25311, Scf01809.g25372, Scf02065.g25612, Scf02208.g25714, Scf02355.g25800, Scf02490.g25886,
Scf02588.g25927, Scf02627.g25943, Scf02652.g25960, Scf02743.g25993, Scf02814.g26018, Scf02884.g26051, Scf03003.g26085, Scf03095.g26120, Scf03357.g26202, Scf03485.g26230, Scf03592.g26258, Scf03695.g26272, Scf03831.g26302, Scf03857.g26307, Scf03866.g26314, Scf03917.g26323, Scf04674.g26528, Scf04674.g26529, Scf04712.g26544
